Siroheme biosynthesis in Malassezia sympodialis ATCC 42132

Class: Porphyrin-containing compound metabolism. Proteins placed by automatic annotation (unreviewed entries).

Sub-pathway: sirohydrochlorin from precorrin-2
Step 1 of 1: precorrin-2 dehydrogenase (EC 1.3.1.76). Genes: MSYG_2823 (A0A1M8A815)
  precorrin-2 + NAD(+) = sirohydrochlorin + NADH + 2 H(+) [RHEA:15613]
